Pathway: Cadherin signaling - Diuraphis noxia (Russian wheat aphid)
KEGG pathway dnx04519
Organism: Diuraphis noxia (Russian wheat aphid) (Eukaryotes > Animals > Insects > other Insecta)
Derived from the reference map by orthology, which does not show that the pathway is active here.

[Interactions and regulation (reference wiring, genes placed by orthology)]
* The complex of Abi + HSPC300 + Hem + Cyfip activates Arpc5 group (Arpc5, Arpc4, Arpc3A, Arpc1, Arp3, Arp2, Arpc2).
* Arpc5 group activates 107162586 [ACTB_G1] group (107162586 [ACTB_G1], 107163415 [ACTB_G1], 107165689 [ACTB_G1], 107168325 [ACTB_G1]).
* wg group (wg, Wnt2, 107169001 [WNT16], 107168857 [WNT4], 107172197 [WNT1], 107169996 [WNT5], 107171683 [WNT5]) activates the complex of 107164908 [LRP5_6] + fz2/107167095 [FZD1_7].
* The complex of 107164908 [LRP5_6] + fz2/107167095 [FZD1_7] activates dsh.
* dsh inhibits the complex of Axn + 107163228 [APC].
* p120ctn activates 107170160 [VAV].
* p120ctn inhibits 107164866 [RHOA]/107164867 [RHOA]/107165831 [RHOA].
* 107170160 [VAV] activates Cdc42 and Mtl/107166748 [RAC1].
* 107164866 [RHOA]/107164867 [RHOA]/107165831 [RHOA] activates Rok.
* arm/107167239 [CTNNB1] indirectly activates arm/107167239 [CTNNB1].
* arm/107167239 [CTNNB1] dissociates from alpha-Cat.
* arm/107167239 [CTNNB1] activates nej/107173067 [EP300].
* Axn activates the complex of 107163228 [APC] + CkIalpha.
* p120ctn activates RhoGAPp190.
* RhoGAPp190 inhibits 107164866 [RHOA]/107164867 [RHOA]/107165831 [RHOA].
* arm/107167239 [CTNNB1] binds alpha-Cat.
* alpha-Cat binds jub, 107162586 [ACTB_G1] group and cno group (cno, pyd, Vinc, Actn).
* alpha-Cat activates the complex of kibra + Mer.
* jub indirectly activates the complex of sd + yki.
* jub inhibits the complex of wts + mats.
* The complex of wts + mats inhibits the complex of sd + yki by phosphorylation.
* cno group binds 107162586 [ACTB_G1] group.
* kibra activates the complex of wts + mats.
* Mer activates the complex of sav + hpo.
* The complex of sav + hpo activates wts by phosphorylation.
* lic activates 107162001 [P38] by phosphorylation.
* Egfr indirectly activates Ras64B/Ras85D/107166538 [MRAS].
* Dsor1 activates rl by phosphorylation.
* The complex of Abi + HSPC300 + Hem + Cyfip activates Arpc5 group.
* 107162586 [ACTB_G1] group indirectly activates 107165247 [GABRB]/107170691 [GABRB].
* 107161510 [ERBIN] inhibits Sur-8/107166922 [SHOC2].
* Sur-8/107166922 [SHOC2] activates Ras64B/Ras85D/107166538 [MRAS].
* Cad99C binds the complex of 107162467 [LHFPL]/107162528 [LHFPL]/107168118 [LHFPL] + 107166571 [TMIE] + Tmc/107164523 [TMC] + Cib2.
* Sans binds Myo31DF group (Myo31DF, Myo61F, ck, 107170378 [MYO1]).
* wg group activates the complex of 107164908 [LRP5_6] + fz2/107167095 [FZD1_7].
* The complex of 107164908 [LRP5_6] + fz2/107167095 [FZD1_7] indirectly activates arm/107167239 [CTNNB1].
* arm/107167239 [CTNNB1] activates nej/107173067 [EP300].
* ds binds ft.
* ft binds 107171318 [AMOTL], the complex of 107167794 [MPDZ] + sdt and Gug.
* stan binds the complex of stan + Vang.
* kug binds Gug, Abi group (Abi, Hem, Cyfip, HSPC300) and ena.
* Vang activates 107161677 [PRICKLE].
* 107169996 [WNT5]/107171683 [WNT5] activates the complex of stan + fz2/107167095 [FZD1_7].
* The complex of stan + fz2/107167095 [FZD1_7] activates the complex of dsh + dgo.
* The complex of dsh + dgo activates DAAM.
* The complex of dsh + dgo indirectly activates Mtl/107166748 [RAC1].
* DAAM dissociates from 107164866 [RHOA]/107164867 [RHOA]/107165831 [RHOA].
* 107164866 [RHOA]/107164867 [RHOA]/107165831 [RHOA] indirectly activates bsk.
* Mtl/107166748 [RAC1] indirectly activates bsk.

[Genes]
* p120ctn (107163907): catenin delta-2 isoform X1 [K23491]
* 107170160: protein vav [K05730]
* Cdc42 (107164525): cdc42 homolog [K04393]
* 107166748: ras-related protein Rac1 [K04392]
* Mtl (107167865): ras-related C3 botulinum toxin substrate 1 [K04392]
* 107164866: ras-like GTP-binding protein Rho1 [K04513]
* 107164867: ras-like GTP-binding protein Rho1 [K04513]
* 107165831: ras-like GTP-binding protein Rho1 [K04513]
* Rok (107166638): rho-associated protein kinase 2 isoform X1 [K04514; EC 2.7.11.39]
* arm (107167238): armadillo segment polarity protein isoform X1 [K02105]
* 107167239: armadillo segment polarity protein-like isoform X1 [K02105]
* 107168857: protein Wnt-11b-like [K00408]
* 107169996: protein Wnt-5b-like [K00444]
* 107171683: protein Wnt-5a-like [K00444]
* Wnt2 (107166553): protein Wnt-2-like [K00572]
* 107169001: protein Wnt-16-like isoform X1 [K01558]
* wg (107168913): protein wingless-like [K03209]
* 107172197: protein wingless-like [K03209]
* fz2 (107167939): frizzled-5 [K02375]
* 107167095: frizzled-2 [K02432]
* 107164908: low-density lipoprotein receptor-related protein 5-like [K03068]
* dsh (107165836): segment polarity protein dishevelled homolog DVL-3 [K02353]
* Axn (107166081): axin isoform X1 [K02157]
* 107163228: uncharacterized protein LOC107163228 isoform X1 [K02085]
* nej (107172505): histone acetyltransferase p300-like [K04498; EC 2.3.1.48]
* 107173067: CREB-binding protein-like [K04498; EC 2.3.1.48]
* alpha-Cat (107162260): catenin alpha isoform X1 [K05691]
* kibra (107163852): protein kibra isoform X1 [K16685]
* Mer (107174130): merlin [K16684]
* mats (107164586): MOB kinase activator-like 1 [K06685]
* wts (107162601): serine/threonine-protein kinase Warts [K08791; EC 2.7.11.1]
* hpo (107166337): serine/threonine-protein kinase 3 [K04412]
* sav (107162230): scaffold protein salvador isoform X1 [K16686]
* yki (107167824): transcriptional coactivator YAP1-A [K16687]
* sd (107163380): transcriptional enhancer factor TEF-1 isoform X1 [K09448]
* jub (107169751): Wilms tumor protein 1-interacting protein-like [K16682]
* 107162586: actin, muscle [K05692]
* 107163415: actin-87E-like [K05692]
* 107165689: actin-42A-like [K05692]
* 107168325: actin-5C [K05692]
* cno (107173428): afadin isoform X1 [K05702]
* pyd (107173222): tight junction protein ZO-2 isoform X1 [K05701]
* Vinc (107163083): vinculin [K05700]
* Actn (107170710): alpha-actinin, sarcomeric isoform X1 [K05699]
* RhoGAPp190 (107173197): rho GTPase-activating protein 190 isoform X1 [K05732]
* Egfr (107162454): epidermal growth factor receptor isoform X1 [K04361; EC 2.7.10.1]
* Cad96Ca (107166442): tyrosine kinase receptor Cad96Ca [K04362; EC 2.7.10.1]
* Ras85D (107173957): GTPase HRas [K07827]
* 107166538: ras-related protein M-Ras-like [K07831]
* Ras64B (107173979): ras-like protein 2 [K07830]
* Dsor1 (107171279): dual specificity mitogen-activated protein kinase kinase dSOR1 [K04368; EC 2.7.12.2]
* rl (107171308): mitogen-activated protein kinase 1 [K04371; EC 2.7.11.24]
* 107161510: protein LAP2-like [K12796]
* 107166922: leucine-rich repeat protein SHOC-2-like [K19613]
* Sur-8 (107173905): leucine-rich repeat protein soc-2 homolog [K19613]
* 107166524: 14-3-3 protein zeta/delta-like [K16197]
* 14-3-3zeta (107174169): 14-3-3 protein zeta isoform X1 [K16197]
* 14-3-3epsilon (107171892): 14-3-3 protein epsilon [K06630]
* Hem (107169560): membrane-associated protein Hem [K05750]
* Abi (107164504): abl interactor 1 [K05751]
* Cyfip (107166630): cytoplasmic FMR1-interacting protein [K05749]
* HSPC300 (107173936): protein BRICK1 [K05752]
* Arp2 (107165153): actin-related protein 2 [K17260]
* Arp3 (107166804): actin-related protein 3 [K18584]
* Arpc1 (107166276): actin-related protein 2/3 complex subunit 1A [K05757]
* Arpc2 (107173385): probable actin-related protein 2/3 complex subunit 2 [K05758]
* Arpc3A (107173983): actin-related protein 2/3 complex subunit 3-like [K05756]
* Arpc4 (107169295): actin-related protein 2/3 complex subunit 4 [K05755]
* Arpc5 (107167084): actin-related protein 2/3 complex subunit 5-like protein [K05754]
* Fak (107164318): focal adhesion kinase 1 isoform X1 [K05725; EC 2.7.10.2]
* CkIalpha (107172238): casein kinase I isoform alpha-like [K08957; EC 2.7.11.1]
* kuz (107165629): disintegrin and metalloproteinase domain-containing protein 10 isoform X1 [K06704; EC 3.4.24.81]
* Kul (107172187): disintegrin and metalloproteinase domain-containing protein 10 [K06704; EC 3.4.24.81]
* Psn (107168751): presenilin homolog [K04505; EC 3.4.23.-]
* pen-2 (107162930): gamma-secretase subunit PEN-2 [K06170]
* Nct (107165492): nicastrin [K06171]
* aph-1 (107167268): gamma-secretase subunit Aph-1 [K06172]
* 107162613: serine/threonine-protein phosphatase PP1 isozyme 2-like [K06269; EC 3.1.3.16]
* 107169372: serine/threonine-protein phosphatase alpha-2 isoform [K06269; EC 3.1.3.16]
* 107173900: serine/threonine-protein phosphatase PP1-beta catalytic subunit [K06269; EC 3.1.3.16]
* 107162305: tyrosine-protein kinase RYK-like [K05128; EC 2.7.10.1]
* 107168091: tyrosine-protein kinase RYK-like [K05128; EC 2.7.10.1]
* lic (107163491): dual specificity mitogen-activated protein kinase kinase 6 [K04432; EC 2.7.12.2]
* 107162001: mitogen-activated protein kinase 14B-like isoform X1 [K04441; EC 2.7.11.24]
* 107165247: gamma-aminobutyric acid receptor subunit beta-like [K05181]
* 107170691: gamma-aminobutyric acid receptor subunit beta isoform X1 [K05181]
* Cad99C (107173641): protocadherin-15 isoform X1 [K16500]
* Sans (107167417): Usher syndrome type-1G protein homolog [K21878]
* ck (107168405): myosin-VIIa isoform X1 [K10359]
* Myo31DF (107161708): myosin-IA [K10356]
* 107170378: unconventional myosin-Ia [K10356]
* Myo61F (107171502): myosin-IB [K10356]
* 107162467: lipoma HMGIC fusion partner-like 2 protein [K23893]
* 107162528: lipoma HMGIC fusion partner-like 1 protein isoform X1 [K23893]
* 107168118: lipoma HMGIC fusion partner-like 3 protein [K23893]
* 107166571: uncharacterized protein LOC107166571 [K23907]
* 107164523: transmembrane channel-like protein 7 [K21988]
* Tmc (107166509): transmembrane channel-like protein 3 [K21988]
* Cib2 (107164942): calcium and integrin-binding family member 3 [K23837]
* ds (107164118): protein dachsous [K16507]
* ft (107164115): cadherin-related tumor suppressor [K16669]
* 107171318: angiomotin-like 2a [K06104]
* 107167794: multiple PDZ domain protein-like [K06095]
* sdt (107167752): MAGUK p55 subfamily member 5 isoform X1 [K06091]
* Gug (107170923): arginine-glutamic acid dipeptide repeats protein [K05628]
* kug (107171942): fat-like cadherin-related tumor suppressor homolog isoform X1 [K16506]
* ena (107167503): protein enabled isoform X1 [K05746]
* stan (107170565): protocadherin-like wing polarity protein stan isoform X1 [K04600]
* Vang (107164218): vang-like protein 2 [K04510]
* 107161677: protein prickle-like [K04511]
* dgo (107168034): ankyrin repeat domain-containing protein 6 [K21435]
* DAAM (107173650): disheveled-associated activator of morphogenesis 1 [K04512]
* bsk (107172095): stress-activated protein kinase JNK isoform X1 [K04440; EC 2.7.11.24]
